# Peroxisome - Piscinibacterium candidicorallinum
KEGG pathway pcaz04146
Organism: Piscinibacterium candidicorallinum (Prokaryotes > Bacteria > Betaproteobacteria > Piscinibacterium)
Projected from a reference pathway through KEGG orthologs, so not all of it need apply to this organism.
Only part of this genome's gene assignments is listed here.
Class: Cellular Processes > Transport and catabolism

## Genes
* ACMDW7_08880: CaiB/BaiF CoA transferase family protein [K01796; EC 5.1.99.4]
